MapMan bin: Vesicle trafficking > endocytic trafficking > ESCRT-mediated sorting > ESCRT-III complex > associated component VPS46/CHMP1
Species: Malus domestica
Database: MapMan bin assignment (PLAZA 5.0)
Identifier: 22.4.1.3.5
Parent bin: Vesicle trafficking > endocytic trafficking > ESCRT-mediated sorting > ESCRT-III complex

Genes assigned to this bin (5):
- MD09G1196800
- MD10G1056000
- MD10G1161500
- MD12G1147400
- MD17G1178300
